Phosphatidylglycerol biosynthesis in Stylophora pistillata

Class: Phospholipid metabolism. Proteins placed by automatic annotation (unreviewed entries).

Sub-pathway: phosphatidylglycerol from CDP-diacylglycerol
Step 1 of 2: CDP-diacylglycerol--glycerol-3-phosphate 1-phosphatidyltransferase (EC 2.7.8.5). Genes: PGS1 (AWC38_SpisGene9616, A0A2B4SAZ1)
  a CDP-1,2-diacyl-sn-glycerol + sn-glycerol 3-phosphate = a 1,2-diacyl-sn-glycero-3-phospho-(1'-sn-glycero-3'-phosphate) + CMP + H(+) [RHEA:12593]
